Starch and sucrose metabolism in Streptomyces cinnamoneus ATCC 12686
Subsystem of EMBL GEMs Streptomyces cinnamoneus ATCC 12686, a genome-scale metabolic model of Streptomyces cinnamoneus ATCC 12686. It holds 3 reactions and 3 genes.
The model file names no subsystems; reactions are grouped by the subsystem or pathway that their identifiers have in BiGG, VMH, KEGG or MetaCyc, so a group may be only a fragment of its pathway.

reaction | equation | compartment | EC | gene rule | PMID
BGLA: Beta-glucosidase | H2O + Cellobiose -> 2 D-Glucose | cytosol | 3.2.1.74 | WP_079274145.1 | -
MALT: Alpha glucosidase | H2O + Maltose -> 2 D-Glucose | cytosol | 3.2.1.20 | WP_071962742.1 | -
MPL: Maltose phosphorylase | Maltose + Phosphate -> D-Glucose + Beta D Glucose 1 phosphate | cytosol | 2.4.1.8 | WP_071966307.1 | -

Genes: WP_079274145.1, WP_071962742.1, WP_071966307.1